One subsystem of 2490633.3 (emmamglass/ProbioticsAndWomensHealth), a genome-scale metabolic model of Streptococcus periodonticum: 8 reactions and 2 genes.
The model file names no subsystems; reactions are grouped by the subsystem or pathway that their identifiers have in BiGG, VMH, KEGG or MetaCyc, so a group may be only a fragment of its pathway.
The model names genes by KEGG entries, such as spei:EHW89_04620. These are probably homologs, not this organism's own genes.

- Acetyl-CoA + Butyryl-CoA <-> 3-Oxohexanoyl-CoA + CoA in the cytosol. Acetyl-Coa C-Acyltransferase, Putative / 3-Ketoacyl-Coa Thiolase, Putative (EC 2.3.1.16, 2.3.1.9), encoded by spei:EHW89_04620.
- (S)-Hydroxyoctanoyl-CoA <-> (2E)-Octenoyl-CoA + H2O in the cytosol. Enoyl-Coa Hydratase (C8:0) (EC 4.2.1.17, 4.2.1.74), encoded by dex:HWD60_13890.
- (S)-Hydroxyhexanoyl-CoA <-> H2O + (2E)-Hexenoyl-CoA in the cytosol. Enoyl-Coa Hydratase (C6:0) (EC 4.2.1.-, 4.2.1.17, 4.2.1.74), encoded by dex:HWD60_13890.
- (S)-3-Hydroxytetradecanoyl-CoA <-> (2E)-Tetradecenoyl-CoA + H2O in the cytosol. Enoyl-Coa Hydratase (C14:0) (EC 4.2.1.17, 4.2.1.74), encoded by dex:HWD60_13890.
- (S)-3-Hydroxydodecanoyl-CoA <-> (2E)-Dodecenoyl-CoA + H2O in the cytosol. Enoyl-Coa Hydratase (C12:0) (EC 4.2.1.17, 4.2.1.74), encoded by dex:HWD60_13890.
- (S)-Hydroxydecanoyl-CoA <-> (2E)-Decenoyl-CoA + H2O in the cytosol. Enoyl-Coa Hydratase (C10:0) (EC 4.2.1.17, 4.2.1.74), encoded by dex:HWD60_13890.
- (S)-3-Hydroxyacyl-CoA <-> trans-2-Enoyl-CoA + H2O in the cytosol. (3S)-3-Hydroxyacyl-CoA hydro-lyase (EC 4.2.1.-, 4.2.1.134, 4.2.1.17), encoded by dex:HWD60_13890.
- (S)-3-Hydroxyhexadecanoyl-CoA <-> (2E)-Hexadecenoyl-CoA + H2O in the cytosol. Enoyl-Coa Hydratase (C16:0) (EC 4.2.1.17, 4.2.1.74), encoded by dex:HWD60_13890.

Genes: spei:EHW89_04620, dex:HWD60_13890

Subsystem: Fatty acid elongation